# Biosynthesis of vancomycin group antibiotics - Vibrio europaeus
KEGG pathway veu01055
Organism: Vibrio europaeus (Prokaryotes > Bacteria > other Gammaproteobacteria > Vibrio)
Derived from the reference map by orthology, which does not show that the pathway is active here.
Class: Metabolism > Metabolism of terpenoids and polyketides

[Reactions]
dTDP-glucose => dTDP-4-oxo-6-deoxy-D-glucose. dTDP-glucose <=> dTDP-4-oxo-6-deoxy-D-glucose + H2O (R06513, EC 4.2.1.46). Catalysed by dTDP-glucose 4,6-dehydratase: rfbB (IXK98_09320).
3,5-Dihydroxyphenylglyoxylate => 3,5-Dihydroxy-phenylglycine. 3,5-Dihydroxy-phenylglycine + 2-Oxoglutarate <=> 3,5-Dihydroxyphenylglyoxylate + L-Glutamate (R06634, EC 2.6.1.103). Catalysed by (S)-3,5-dihydroxyphenylglycine transaminase: IXK98_24045.
L-Tyrosine + 4-Hydroxyphenylglyoxylate => 3-(4-Hydroxyphenyl)pyruvate + L-4-Hydroxyphenylglycine. 4-Hydroxyphenylglyoxylate + L-Tyrosine <=> L-4-Hydroxyphenylglycine + 3-(4-Hydroxyphenyl)pyruvate (R06626, EC 2.6.1.103). Catalysed by (S)-3,5-dihydroxyphenylglycine transaminase: IXK98_24045.
